# Redox homeostasis > glutathione-based redox regulation > glutathione biosynthesis > glutathione synthetase (GS)

Organism: Zea mays
Source: MapMan bin assignment (MapMan store resource 537)

Genes assigned to this bin (2):
- LOC100273590 (Glutathione synthetase chloroplastic)
- LOC542055 (uncharacterized LOC542055)

Identifier: 10.3.1.2
Parent bin: Redox homeostasis > glutathione-based redox regulation > glutathione biosynthesis
